Tryptophan metabolism - Massilia oculi
KEGG pathway mtim00380
Organism: Massilia oculi (Prokaryotes > Bacteria > Betaproteobacteria > Massilia)
Projected from a reference pathway through KEGG orthologs, so not all of it need apply to this organism.
Class: Metabolism > Amino acid metabolism

[Reactions]
* L-Tryptophan => L-Formylkynurenine. L-Tryptophan + Oxygen <=> L-Formylkynurenine (R00678, EC 1.13.11.11). Catalysed by tryptophan 2,3-dioxygenase: kynA (DIR46_22090).
* 3-Hydroxy-L-kynurenine => 3-Hydroxyanthranilate. 3-Hydroxy-L-kynurenine + H2O <=> 3-Hydroxyanthranilate + L-Alanine (R02668, EC 3.7.1.3). Catalysed by kynureninase: kynU (DIR46_22095).
* 3-Hydroxyanthranilate => Cinnavalininate. 2 3-Hydroxyanthranilate + 4 Oxygen <=> Cinnavalininate + 2 Superoxide + 2 Hydrogen peroxide + 2 H+ (R02670, EC 1.11.1.6). Catalysed by catalase: DIR46_02770, DIR46_24905, DIR46_19665, DIR46_17910.
* Indole-3-acetaldehyde => Indole-3-acetate. Indole-3-acetaldehyde + NAD+ + H2O <=> Indole-3-acetate + NADH + H+ (R02678, EC 1.2.1.3). Catalysed by aldehyde dehydrogenase (NAD+): DIR46_08565, DIR46_10390.
* (Indol-3-yl)acetamide => Indole-3-acetate. (Indol-3-yl)acetamide + H2O <=> Indole-3-acetate + Ammonia (R03096, EC 3.5.1.4). Catalysed by amidase: DIR46_22340.
* L-Formylkynurenine => Formylanthranilate. L-Formylkynurenine + H2O <=> Formylanthranilate + L-Alanine (R03936, EC 3.7.1.3). Catalysed by kynureninase: kynU.
* L-Kynurenine => Anthranilate. L-Kynurenine + H2O <=> Anthranilate + L-Alanine (R00987, EC 3.7.1.3). Catalysed by kynureninase: kynU.
* 2-Oxoadipate => Glutaryl-CoA. 2-Oxoadipate + CoA + NAD+ <=> Glutaryl-CoA + CO2 + NADH + H+ (R01933, EC 1.2.1.-). Catalysed by dihydrolipoyl dehydrogenase: lpdA (DIR46_25620), lpdA (DIR46_18630), DIR46_14475, lpdA (DIR46_00440), lpdA (DIR46_20860); 2-oxoglutarate dehydrogenase E2 component (dihydrolipoamide succinyltransferase): DIR46_20850.
* Glutaryl-CoA => Crotonoyl-CoA. Glutaryl-CoA + Electron-transferring flavoprotein <=> Crotonoyl-CoA + Reduced electron-transferring flavoprotein + CO2 (R02488, EC 1.3.8.6). Catalysed by glutaryl-CoA dehydrogenase: DIR46_16250.
* Acetoacetyl-CoA => Acetyl-CoA. 2 Acetyl-CoA <=> CoA + Acetoacetyl-CoA (R00238, EC 2.3.1.9). Catalysed by acetyl-CoA C-acetyltransferase: DIR46_14210, DIR46_13290.
* 5-Hydroxyindoleacetaldehyde => 5-Hydroxyindoleacetate. 5-Hydroxyindoleacetaldehyde + NAD+ + H2O <=> 5-Hydroxyindoleacetate + H+ + NADH (R04903, EC 1.2.1.3). Catalysed by aldehyde dehydrogenase (NAD+): DIR46_08565, DIR46_10390.
